A KEGG organism pathway
Organism: Citrus sinensis (Valencia orange) (Eukaryotes > Plants > Eudicots > Rue family)
Derived from the reference map by orthology, which does not show that the pathway is active here.

[Genes]
  102613634: F-actin-capping protein subunit alpha [K10364]
  102614328: probable F-actin-capping protein subunit beta [K10365]
  102612999: enolase 1, chloroplastic [K01689; EC 4.2.1.11]
  102616210: enolase [K01689; EC 4.2.1.11]
  102622213: enolase-like [K01689; EC 4.2.1.11]
  102626839: cytosolic enolase 3 [K01689; EC 4.2.1.11]
  102615426: AMP deaminase [K01490; EC 3.5.4.6]
  102618723: AMP deaminase-like isoform X2 [K01490; EC 3.5.4.6]
  102629639: SUN domain-containing protein 1 [K19347]
  102620386: LIM domain-containing protein WLIM2b [K28541]
  102627245: LIM domain-containing protein WLIM1 [K28541]
  102630579: LIM domain-containing protein WLIM1 [K28541]
  102630753: LIM domain-containing protein WLIM1 [K28541]

This pathway is Cytoskeleton in muscle cells - Citrus sinensis (Valencia orange).
KEGG pathway cit04820
Class: Cellular Processes > Cell motility
